Organism: Sphingobacterium wenxiniae. Proteins placed by automatic annotation (unreviewed entries).

Sub-pathway: AMP from ADP
Step 1 of 1: adenylate kinase (EC 2.7.4.3). Genes: adk (SAMN05660206_10238, A0A1I6PZ60)
  AMP + ATP = 2 ADP [RHEA:12973]

Sub-pathway: AMP from adenine
Step 1 of 1: adenine phosphoribosyltransferase (EC 2.4.2.7). Genes: apt (SAMN05660206_105153, A0A1I6SZ04)
  AMP + diphosphate = 5-phospho-alpha-D-ribose 1-diphosphate + adenine [RHEA:16609]

Pathway: AMP biosynthesis via salvage pathway (purine metabolism) in Sphingobacterium wenxiniae.
